Peptidoglycan biosynthesis in Zunongwangia profunda SM-A87

Class: Cell wall biogenesis. Proteins placed by automatic annotation (unreviewed entries).

Member: D-alanine--D-alanine ligase (EC 6.3.2.4). Genes: ddl (ZPR_0820, D5BGZ6)
  2 D-alanine + ATP = D-alanyl-D-alanine + ADP + phosphate + H(+) [RHEA:11224]
Member: UDP-N-acetylmuramate dehydrogenase (EC 1.3.1.98). Genes: murB (ZPR_3743, D5BLC5)
  UDP-N-acetyl-alpha-D-muramate + NADP(+) = UDP-N-acetyl-3-O-(1-carboxyvinyl)-alpha-D-glucosamine + NADPH + H(+) [RHEA:12248]
Member: glutamate racemase (EC 5.1.1.3). Genes: murI (ZPR_0615, D5BFM8)
  L-glutamate = D-glutamate [RHEA:12813]
Member: UDP-N-acetylmuramoyl-L-alanine--D-glutamate ligase (EC 6.3.2.9). Genes: murD (ZPR_3810, D5BLJ0)
  UDP-N-acetyl-alpha-D-muramoyl-L-alanine + D-glutamate + ATP = UDP-N-acetyl-alpha-D-muramoyl-L-alanyl-D-glutamate + ADP + phosphate + H(+) [RHEA:16429]
Member: UDP-N-acetylglucosamine 1-carboxyvinyltransferase (EC 2.5.1.7). Genes: murA (ZPR_2530, D5BE94)
  phosphoenolpyruvate + UDP-N-acetyl-alpha-D-glucosamine = UDP-N-acetyl-3-O-(1-carboxyvinyl)-alpha-D-glucosamine + phosphate [RHEA:18681]
Member: UDP-N-acetylmuramate--L-alanine ligase (EC 6.3.2.8). Genes: murC (ZPR_3807, D5BLI7)
  UDP-N-acetyl-alpha-D-muramate + L-alanine + ATP = UDP-N-acetyl-alpha-D-muramoyl-L-alanine + ADP + phosphate + H(+) [RHEA:23372]
Member: UDP-N-acetylmuramoyl-L-alanyl-D-glutamate--2,6-diaminopimelate ligase (EC 6.3.2.13). Genes: murE (ZPR_3812, D5BLJ2)
  UDP-N-acetyl-alpha-D-muramoyl-L-alanyl-D-glutamate + meso-2,6-diaminopimelate + ATP = UDP-N-acetyl-alpha-D-muramoyl-L-alanyl-gamma-D-glutamyl-meso-2,6-diaminopimelate + ADP + phosphate + H(+) [RHEA:23676]
Member: peptidoglycan glycosyltransferase (EC 2.4.99.28). Genes: mtgA (ZPR_4618, D5BDL2)
  [GlcNAc-(1->4)-Mur2Ac(oyl-L-Ala-gamma-D-Glu-L-Lys-D-Ala-D-Ala)](n)-di-trans,octa-cis-undecaprenyl diphosphate + beta-D-GlcNAc-(1->4)-Mur2Ac(oyl-L-Ala-gamma-D-Glu-L-Lys-D-Ala-D-Ala)-di-trans,octa-cis-undecaprenyl diphosphate = [GlcNAc-(1->4)-Mur2Ac(oyl-L-Ala-gamma-D-Glu-L-Lys-D-Ala-D-Ala)](n+1)-di-trans,octa-cis-undecaprenyl diphosphate + di-trans,octa-cis-undecaprenyl diphosphate + H(+) [RHEA:23708]
Member: UDP-N-acetylmuramoyl-tripeptide--D-alanyl-D-alanine ligase (EC 6.3.2.10). Genes: murF (ZPR_3928, D5BM94)
  D-alanyl-D-alanine + UDP-N-acetyl-alpha-D-muramoyl-L-alanyl-gamma-D-glutamyl-meso-2,6-diaminopimelate + ATP = UDP-N-acetyl-alpha-D-muramoyl-L-alanyl-gamma-D-glutamyl-meso-2,6-diaminopimeloyl-D-alanyl-D-alanine + ADP + phosphate + H(+) [RHEA:28374]
Member: phospho-N-acetylmuramoyl-pentapeptide-transferase (EC 2.7.8.13). Genes: mraY (ZPR_3811, D5BLJ1)
  UDP-N-acetyl-alpha-D-muramoyl-L-alanyl-gamma-D-glutamyl-meso-2,6-diaminopimeloyl-D-alanyl-D-alanine + di-trans,octa-cis-undecaprenyl phosphate = di-trans,octa-cis-undecaprenyl diphospho-N-acetyl-alpha-D-muramoyl-L-alanyl-D-glutamyl-meso-2,6-diaminopimeloyl-D-alanyl-D-alanine + UMP [RHEA:28386]
Member: undecaprenyldiphospho-muramoylpentapeptide beta-N-acetylglucosaminyltransferase (EC 2.4.1.227). Genes: murG (ZPR_3808, D5BLI8)
  di-trans,octa-cis-undecaprenyl diphospho-N-acetyl-alpha-D-muramoyl-L-alanyl-D-glutamyl-meso-2,6-diaminopimeloyl-D-alanyl-D-alanine + UDP-N-acetyl-alpha-D-glucosamine = di-trans,octa-cis-undecaprenyl diphospho-[N-acetyl-alpha-D-glucosaminyl-(1->4)]-N-acetyl-alpha-D-muramoyl-L-alanyl-D-glutamyl-meso-2,6-diaminopimeloyl-D-alanyl-D-alanine + UDP + H(+) [RHEA:31227]
Other members. Genes: ZPR_2873 (D5BGL2)
